One subsystem of EMBL GEMs Streptomyces thermovulgaris NRRL B 12375, a genome-scale metabolic model of Streptomyces thermovulgaris NRRL B 12375: 68 reactions and 19 genes.
The model file names no subsystems; reactions are grouped by the subsystem or pathway that their identifiers have in BiGG, VMH, KEGG or MetaCyc, so a group may be only a fragment of its pathway.

reaction | equation | compartment | EC | gene rule | PMID
2-acyl-glycerophospho-ethanolamine acyltransferase (n-C12:0) | 2-Acyl-sn-glycero-3-phosphoethanolamine (n-C12:0) + ATP + Dodecanoate (n-C12:0) → AMP + Phosphatidylethanolamine (didodecanoyl, n-C12:0) + Diphosphate | cytosol | - | WP_067388556.1 | -
2-acyl-glycerophospho-ethanolamine acyltransferase (n-C14:0) | 2-Acyl-sn-glycero-3-phosphoethanolamine (n-C14:0) + ATP + Tetradecanoate (n-C14:0) → AMP + Phosphatidylethanolamine (ditetradecanoyl, n-C14:0) + Diphosphate | cytosol | - | WP_067388556.1 | -
2-acyl-glycerophospho-ethanolamine acyltransferase (n-C14:1) | 2-Acyl-sn-glycero-3-phosphoethanolamine (n-C14:1) + ATP + Tetradecenoate (n-C14:1) → AMP + Phosphatidylethanolamine (ditetradec-7-enoyl, n-C14:1) + Diphosphate | cytosol | - | WP_067388556.1 | -
2-acyl-glycerophospho-ethanolamine acyltransferase (n-C16:1) | 2-Acyl-sn-glycero-3-phosphoethanolamine (n-C16:1) + ATP + Hexadecenoate (n-C16:1) → AMP + Phosphatidylethanolamine (dihexadec-9enoyl, n-C16:1) + Diphosphate | cytosol | - | WP_067388556.1 | -
2-acyl-glycerophospho-ethanolamine acyltransferase (n-C18:1) | 2-Acyl-sn-glycero-3-phosphoethanolamine (n-C18:1) + ATP + Octadecenoate (n-C18:1) → AMP + Phosphatidylethanolamine (dioctadec-11-enoyl, n-C18:1) + Diphosphate | cytosol | - | WP_067388556.1 | -
2-acyl-glycerophospho-glycerol acyltransferase (n-C12:0) | 2-Acyl-sn-glycero-3-phosphoglycerol (n-C12:0) + ATP + Dodecanoate (n-C12:0) → AMP + Phosphatidylglycerol (didodecanoyl, n-C12:0) + Diphosphate | cytosol | - | WP_067388556.1 | -
2-acyl-glycerophospho-glycerol acyltransferase (n-C14:0) | 2-Acyl-sn-glycero-3-phosphoglycerol (n-C14:0) + ATP + Tetradecanoate (n-C14:0) → AMP + Phosphatidylglycerol (ditetradecanoyl, n-C14:0) + Diphosphate | cytosol | - | WP_067388556.1 | -
2-acyl-glycerophospho-glycerol acyltransferase (n-C14:1) | 2-Acyl-sn-glycero-3-phosphoglycerol (n-C14:1) + ATP + Tetradecenoate (n-C14:1) → AMP + Phosphatidylglycerol (ditetradec-7-enoyl, n-C14:1) + Diphosphate | cytosol | - | WP_067388556.1 | -
2-acyl-glycerophospho-glycerol acyltransferase (n-C18:1) | 2-Acyl-sn-glycero-3-phosphoglycerol (n-C18:1) + ATP + Octadecenoate (n-C18:1) → AMP + Phosphatidylglycerol (dioctadec-11-enoyl, n-C18:1) + Diphosphate | cytosol | - | WP_067388556.1 | -
Diacylglycerol kinase (n-C12:0) | 1,2-Diacyl-sn-glycerol (didodecanoyl, n-C12:0) + ATP → ADP + H+ + 1,2-didodecanoyl-sn-glycerol 3-phosphate | cytosol | - | WP_067391517.1 | -
Diacylglycerol kinase (n-C14:0) | 1,2-Diacyl-sn-glycerol (ditetradecanoyl, n-C14:0) + ATP → ADP + H+ + 1,2-ditetradecanoyl-sn-glycerol 3-phosphate | cytosol | - | WP_067391517.1 | -
Diacylglycerol kinase (n-C14:1) | 1,2-Diacyl-sn-glycerol (ditetradec-7-enoyl, n-C14:1) + ATP → ADP + H+ + 1,2-ditetradec-7-enoyl-sn-glycerol 3-phosphate | cytosol | - | WP_067391517.1 | -
Diacylglycerol kinase (n-C16:0) | 1,2-Diacyl-sn-glycerol (dihexadecanoyl, n-C16:0) + ATP → ADP + H+ + 1,2-dihexadecanoyl-sn-glycerol 3-phosphate | cytosol | 2.7.1.107 | WP_067391517.1 or WP_067397533.1 | -
CDP-diacylglycerol synthetase (n-C16:0) | CTP + H+ + 1,2-dihexadecanoyl-sn-glycerol 3-phosphate → CDP-1,2-dihexadecanoylglycerol + Diphosphate | cytosol | 2.7.7.41 | WP_086791552.1 | -
CDPPT160 | CDP-1,2-dihexadecanoylglycerol + Myo-Inositol → CMP + H+ + Phosphatidyl 1D myo inositol | cytosol | - | WP_067399085.1 | -
Phosphatidylglycerol synthase (n-C16:0) | CDP-1,2-dihexadecanoylglycerol + Glycerol 3-phosphate → CMP + H+ + Phosphatidylglycerophosphate (dihexadecanoyl, n-C16:0) | cytosol | 2.7.8.5 | WP_067392597.1 or WP_067393457.1 | -
Phosphatidylserine syntase (n-C16:0) | CDP-1,2-dihexadecanoylglycerol + L-Serine → CMP + H+ + Phosphatidylserine (dihexadecanoyl, n-C16:0) | cytosol | 2.7.8.8 | - | -
Phosphatidylserine decarboxylase (n-C16:0) | H+ + Phosphatidylserine (dihexadecanoyl, n-C16:0) → CO2 + Phosphatidylethanolamine (dihexadecanoyl, n-C16:0) | cytosol | 4.1.1.65 | - | -
Diacylglycerol kinase (n-C16:1) | 1,2-Diacyl-sn-glycerol (dihexadec-9-enoyl, n-C16:1) + ATP → ADP + H+ + 1,2-dihexadec-9-enoyl-sn-glycerol 3-phosphate | cytosol | - | WP_067391517.1 | -
Diacylglycerol kinase (n-C18:1) | 1,2-Diacyl-sn-glycerol (dioctadec-11-enoyl, n-C18:1) + ATP → ADP + H+ + 1,2-dioctadec-11-enoyl-sn-glycerol 3-phosphate | cytosol | - | WP_067391517.1 | -
CDP-diacylglycerol synthetase (n-C18:1) | CTP + H+ + 1,2-dioctadec-11-enoyl-sn-glycerol 3-phosphate → CDP-1,2-dioctadec-11-enoylglycerol + Diphosphate | cytosol | 2.7.7.41 | - | -
Phosphatidylglycerol synthase (n-C18:1) | CDP-1,2-dioctadec-11-enoylglycerol + Glycerol 3-phosphate → CMP + H+ + Phosphatidylglycerophosphate (dioctadec-11-enoyl, n-C18:1) | cytosol | 2.7.8.5 | - | -
Glycerophosphodiester phosphodiesterase (Glycerophosphoglycerol) | Glycerophosphoglycerol + H2O → Glycerol + Glycerol 3-phosphate + H+ | cytosol | 3.1.4.46 | WP_067390362.1 | -
Glycerol-3-phosphate acyltransferase (C16:0) | Glycerol 3-phosphate + Palmitoyl-ACP (n-C16:0ACP) → 1-hexadecanoyl-sn-glycerol 3-phosphate + Acyl carrier protein | cytosol | 2.3.1.15 | - | -
1-hexadecanoyl-sn-glycerol 3-phosphate O-acyltransferase (n-C16:0) | 1-hexadecanoyl-sn-glycerol 3-phosphate + Palmitoyl-ACP (n-C16:0ACP) → Acyl carrier protein + 1,2-dihexadecanoyl-sn-glycerol 3-phosphate | cytosol | 2.3.1.51 | WP_067392358.1 or WP_067397893.1 | -
Glycerol-3-phosphate acyltransferase (C16:1) | Glycerol 3-phosphate + Cis-hexadec-9-enoyl-[acyl-carrier protein] (n-C16:1) → 1-hexadec-9-enoyl-sn-glycerol 3-phosphate + Acyl carrier protein | cytosol | 2.3.1.15 | - | -
1-hexadec-7-enoyl-sn-glycerol 3-phosphate O-acyltransferase (n-C16:1) | 1-hexadec-9-enoyl-sn-glycerol 3-phosphate + Cis-hexadec-9-enoyl-[acyl-carrier protein] (n-C16:1) → Acyl carrier protein + 1,2-dihexadec-9-enoyl-sn-glycerol 3-phosphate | cytosol | 2.3.1.51 | WP_067397893.1 | -
Glycerol-3-phosphate acyltransferase (C18:0) | Glycerol 3-phosphate + Octadecanoyl-ACP (n-C18:0ACP) → 1-octadecanoyl-sn-glycerol 3-phosphate + Acyl carrier protein | cytosol | 2.3.1.15 | - | -
1-octadecanoyl-sn-glycerol 3-phosphate O-acyltransferase (n-C18:0) | 1-octadecanoyl-sn-glycerol 3-phosphate + Octadecanoyl-ACP (n-C18:0ACP) → Acyl carrier protein + 1,2-dioctadecanoyl-sn-glycerol 3-phosphate | cytosol | 2.3.1.51 | WP_067397893.1 | -
Glycerol-3-phosphate acyltransferase (C18:1) | Glycerol 3-phosphate + Cis-octadec-11-enoyl-[acyl-carrier protein] (n-C18:1) → 1-octadec-11-enoyl-sn-glycerol 3-phosphate + Acyl carrier protein | cytosol | 2.3.1.15 | - | -
1-octadec-7-enoyl-sn-glycerol 3-phosphate O-acyltransferase (n-C18:1) | 1-octadec-11-enoyl-sn-glycerol 3-phosphate + Cis-octadec-11-enoyl-[acyl-carrier protein] (n-C18:1) → Acyl carrier protein + 1,2-dioctadec-11-enoyl-sn-glycerol 3-phosphate | cytosol | 2.3.1.51 | WP_067397893.1 | -
Glycerol-3-phosphate dehydrogenase (NAD) | Glycerol 3-phosphate + NAD+ ⇌ Dihydroxyacetone phosphate + H+ + NADH | cytosol | 1.1.1.94 | WP_067395767.1 or WP_067399497.1 or WP_086793621.1 or WP_086794387.1 | -
Glycerol 3 phosphate dehydrogenase  menaquinone 7 | Glycerol 3-phosphate + Menaquinone 7 → Dihydroxyacetone phosphate + Menaquinol 7 | cytosol | - | WP_067394842.1 | -
Lysophospholipase L2 (2-acylglycerophosphotidate, n-C18:0) | 2-octadecanoyl-sn-glycerol 3-phosphate + H2O → Glycerol 3-phosphate + 2 H+ + Octadecanoate (n-C18:0) | cytosol | 3.1.1.5 | - | -
2-acyl-glycerophospho-ethanolamine acyltransferase (n-C18:0) | 2-Acyl-sn-glycero-3-phosphoethanolamine (n-C18:0) + ATP + Octadecanoate (n-C18:0) → AMP + Phosphatidylethanolamine (dioctadecanoyl, n-C18:0) + Diphosphate | cytosol | 2.3.1.40 | WP_067388556.1 | -
2-acyl-glycerophospho-glycerol acyltransferase (n-C18:0) | 2-Acyl-sn-glycero-3-phosphoglycerol (n-C18:0) + ATP + Octadecanoate (n-C18:0) → AMP + Phosphatidylglycerol (dioctadecanoyl, n-C18:0) + Diphosphate | cytosol | - | WP_067388556.1 | -
Lysophospholipase L2 (2-acylglycerophosphoethanolamine, n-C16:0) | 2-Acyl-sn-glycero-3-phosphoethanolamine (n-C16:0) + H2O → Sn-Glycero-3-phosphoethanolamine + H+ + Hexadecanoate (n-C16:0) | cytosol | 3.1.1.5 | WP_067394045.1 | -
Glycerophosphodiester phosphodiesterase (Glycerophosphoethanolamine) | Sn-Glycero-3-phosphoethanolamine + H2O → Ethanolamine + Glycerol 3-phosphate + H+ | cytosol | 3.1.4.46 | WP_067390362.1 or WP_067395531.1 or WP_067398089.1 or WP_086794130.1 | -
2-acyl-glycerophospho-ethanolamine acyltransferase (n-C16:0) | 2-Acyl-sn-glycero-3-phosphoethanolamine (n-C16:0) + ATP + Hexadecanoate (n-C16:0) → AMP + Phosphatidylethanolamine (dihexadecanoyl, n-C16:0) + Diphosphate | cytosol | 2.3.1.40 | WP_067388556.1 | -
2-acyl-glycerophospho-glycerol acyltransferase (n-C16:0) | 2-Acyl-sn-glycero-3-phosphoglycerol (n-C16:0) + ATP + Hexadecanoate (n-C16:0) → AMP + Phosphatidylglycerol (dihexadecanoyl, n-C16:0) + Diphosphate | cytosol | - | WP_067388556.1 | -
Phosphatidate phosphatase (periplasmic, n-C12:0) | H2O + 1,2-didodecanoyl-sn-glycerol 3-phosphate → 1,2-Diacyl-sn-glycerol (didodecanoyl, n-C12:0) + Phosphate | periplasm | - | - | -
Phosphatidate phosphatase (periplasmic, n-C14:0) | H2O + 1,2-ditetradecanoyl-sn-glycerol 3-phosphate → 1,2-Diacyl-sn-glycerol (ditetradecanoyl, n-C14:0) + Phosphate | periplasm | - | - | -
Phosphatidate phosphatase (periplasmic, n-C14:1) | H2O + 1,2-ditetradec-7-enoyl-sn-glycerol 3-phosphate → 1,2-Diacyl-sn-glycerol (ditetradec-7-enoyl, n-C14:1) + Phosphate | periplasm | - | - | -
Phosphatidate phosphatase (periplasmic, n-C16:1) | H2O + 1,2-dihexadec-9-enoyl-sn-glycerol 3-phosphate → 1,2-Diacyl-sn-glycerol (dihexadec-9-enoyl, n-C16:1) + Phosphate | periplasm | - | - | -
Phosphatidate phosphatase (periplasmic, n-C18:1) | H2O + 1,2-dioctadec-11-enoyl-sn-glycerol 3-phosphate → 1,2-Diacyl-sn-glycerol (dioctadec-11-enoyl, n-C18:1) + Phosphate | periplasm | - | - | -
Phosphatidylglycerol phosphate phosphatase (periplasm, n-C16:0) | H2O + Phosphatidylglycerophosphate (dihexadecanoyl, n-C16:0) → Phosphatidylglycerol (dihexadecanoyl, n-C16:0) + Phosphate | periplasm | 3.1.3.27 | - | -
Cardiolipin synthase (periplasmic, n-C16:0) | 2 Phosphatidylglycerol (dihexadecanoyl, n-C16:0) ⇌ Cardiolipin (tetrahexadecanoyl, n-C16:0) + Glycerol | periplasm | - | - | -
Cardiolipin hydrolase (periplasm, n-C16:0) | Cardiolipin (tetrahexadecanoyl, n-C16:0) + H2O → H+ + 1,2-dihexadecanoyl-sn-glycerol 3-phosphate + Phosphatidylglycerol (dihexadecanoyl, n-C16:0) | periplasm | - | - | -
Phosphatidate phosphatase (periplasmic, n-C16:0) | H2O + 1,2-dihexadecanoyl-sn-glycerol 3-phosphate → 1,2-Diacyl-sn-glycerol (dihexadecanoyl, n-C16:0) + Phosphate | periplasm | 3.1.3.4 | - | -
Phospholipase A1 (phosphatidylglycerol, n-C16:0) (periplasm) | H2O + Phosphatidylglycerol (dihexadecanoyl, n-C16:0) → 2-Acyl-sn-glycero-3-phosphoglycerol (n-C16:0) + H+ + Hexadecanoate (n-C16:0) | periplasm | - | - | -
Phosphatidylglycerol phosphate phosphatase (periplasm, n-C18:1) | H2O + Phosphatidylglycerophosphate (dioctadec-11-enoyl, n-C18:1) → Phosphatidylglycerol (dioctadec-11-enoyl, n-C18:1) + Phosphate | periplasm | 3.1.3.27 | - | -
Phospholipase A1 (phosphatidylglycerol, n-C18:1) (periplasm) | H2O + Phosphatidylglycerol (dioctadec-11-enoyl, n-C18:1) → 2-Acyl-sn-glycero-3-phosphoglycerol (n-C18:1) + H+ + Octadecenoate (n-C18:1) | periplasm | - | - | -
Phospholipase A2 (phosphatidylglycerol, n-C18:1) (periplasm) | H2O + Phosphatidylglycerol (dioctadec-11-enoyl, n-C18:1) → 1-Acyl-sn-glycero-3-phosphoglycerol (n-C18:1) + H+ + Octadecenoate (n-C18:1) | periplasm | - | - | -
Lysophospholipase L1 (2-acylglycerophosphoglycerol, n-C18:1) (periplasm) | 1-Acyl-sn-glycero-3-phosphoglycerol (n-C18:1) + H2O → Glycerophosphoglycerol + H+ + Octadecenoate (n-C18:1) | periplasm | - | - | -
Phospholipase A1 (phosphatidate, n-C18:0) (periplasm) | H2O + 1,2-dioctadecanoyl-sn-glycerol 3-phosphate → 2-octadecanoyl-sn-glycerol 3-phosphate + Octadecanoate (n-C18:0) | periplasm | 3.1.1.32 | - | -
Phospholipase A1 (phosphatidylethanolamine, n-C12:0) (periplasm) | H2O + Phosphatidylethanolamine (didodecanoyl, n-C12:0) → 2-Acyl-sn-glycero-3-phosphoethanolamine (n-C12:0) + Dodecanoate (n-C12:0) + H+ | periplasm | - | - | -
Phospholipase A1 (phosphatidylethanolamine, n-C14:0) (periplasm) | H2O + Phosphatidylethanolamine (ditetradecanoyl, n-C14:0) → 2-Acyl-sn-glycero-3-phosphoethanolamine (n-C14:0) + H+ + Tetradecanoate (n-C14:0) | periplasm | - | - | -
Phospholipase A1 (phosphatidylethanolamine, n-C14:1) (periplasm) | H2O + Phosphatidylethanolamine (ditetradec-7-enoyl, n-C14:1) → 2-Acyl-sn-glycero-3-phosphoethanolamine (n-C14:1) + H+ + Tetradecenoate (n-C14:1) | periplasm | - | - | -
Phospholipase A1 (phosphatidylethanolamine, n-C16:0) (periplasm) | H2O + Phosphatidylethanolamine (dihexadecanoyl, n-C16:0) → 2-Acyl-sn-glycero-3-phosphoethanolamine (n-C16:0) + H+ + Hexadecanoate (n-C16:0) | periplasm | 3.1.1.32 | - | -
Phospholipase A1 (phosphatidylethanolamine, n-C16:1) (periplasm) | H2O + Phosphatidylethanolamine (dihexadec-9enoyl, n-C16:1) → 2-Acyl-sn-glycero-3-phosphoethanolamine (n-C16:1) + H+ + Hexadecenoate (n-C16:1) | periplasm | - | - | -
Phospholipase A1 (phosphatidylethanolamine, n-C18:0) (periplasm) | H2O + Phosphatidylethanolamine (dioctadecanoyl, n-C18:0) → 2-Acyl-sn-glycero-3-phosphoethanolamine (n-C18:0) + H+ + Octadecanoate (n-C18:0) | periplasm | 3.1.1.32 | - | -
Phospholipase A1 (phosphatidylethanolamine, n-C18:1) (periplasm) | H2O + Phosphatidylethanolamine (dioctadec-11-enoyl, n-C18:1) → 2-Acyl-sn-glycero-3-phosphoethanolamine (n-C18:1) + H+ + Octadecenoate (n-C18:1) | periplasm | - | - | -
Phospholipase A1 (phosphatidylglycerol, n-C12:0) (periplasm) | H2O + Phosphatidylglycerol (didodecanoyl, n-C12:0) → 2-Acyl-sn-glycero-3-phosphoglycerol (n-C12:0) + Dodecanoate (n-C12:0) + H+ | periplasm | - | - | -
Phospholipase A1 (phosphatidylglycerol, n-C14:0) (periplasm) | H2O + Phosphatidylglycerol (ditetradecanoyl, n-C14:0) → 2-Acyl-sn-glycero-3-phosphoglycerol (n-C14:0) + H+ + Tetradecanoate (n-C14:0) | periplasm | - | - | -
Phospholipase A1 (phosphatidylglycerol, n-C14:1) (periplasm) | H2O + Phosphatidylglycerol (ditetradec-7-enoyl, n-C14:1) → 2-Acyl-sn-glycero-3-phosphoglycerol (n-C14:1) + H+ + Tetradecenoate (n-C14:1) | periplasm | - | - | -
Phospholipase A1 (phosphatidylglycerol, n-C18:0) (periplasm) | H2O + Phosphatidylglycerol (dioctadecanoyl, n-C18:0) → 2-Acyl-sn-glycero-3-phosphoglycerol (n-C18:0) + H+ + Octadecanoate (n-C18:0) | periplasm | - | - | -
Phospholipase A2 (phosphatidate, n-C16:1) (periplasm) | H2O + 1,2-dihexadec-9-enoyl-sn-glycerol 3-phosphate → 1-hexadec-9-enoyl-sn-glycerol 3-phosphate + H+ + Hexadecenoate (n-C16:1) | periplasm | - | - | -
Lysophospholipase L1 (2-acylglycerophosphotidate, n-C16:1) (periplasm) | 1-hexadec-9-enoyl-sn-glycerol 3-phosphate + H2O → Glycerol 3-phosphate + H+ + Hexadecenoate (n-C16:1) | periplasm | - | - | -

Subsystem: Glycerophospholipid metabolism